A KEGG organism pathway
Organism: Mycobacterium paraterrae (Prokaryotes > Bacteria > Actinomycetota > Mycobacterium)
Genes are placed on KEGG's reference pathway by orthology. The organism may not use every step.

## Reactions
L-Tyrosine <=> 3-(4-Hydroxyphenyl)pyruvate. L-Tyrosine + 2-Oxoglutarate <=> 3-(4-Hydroxyphenyl)pyruvate + L-Glutamate (R00734, EC 2.6.1.9). Catalysed by histidinol-phosphate aminotransferase: MKK62_00640, cobC (MKK62_10175), MKK62_11240, MKK62_19805.
Prephenate => 3-(4-Hydroxyphenyl)pyruvate. Prephenate + NAD+ <=> 3-(4-Hydroxyphenyl)pyruvate + CO2 + NADH + H+ (R01728, EC 1.3.1.12). Catalysed by prephenate dehydrogenase: MKK62_00845.

Name of this pathway: Novobiocin biosynthesis - Mycobacterium paraterrae
KEGG pathway mpaa00401
Class: Metabolism > Biosynthesis of other secondary metabolites
